Acetyl-CoA biosynthesis in Guillardia theta CCMP2712

Class: Metabolic intermediate biosynthesis. Proteins placed by automatic annotation (unreviewed entries).

Other members. Genes: GUITHDRAFT_93085 (L1JP48)
